Ovarian steroidogenesis - Capra hircus (goat)
KEGG pathway chx04913
Organism: Capra hircus (goat) (Eukaryotes > Animals > Mammals > Artiodactyla)
The steps and any description are KEGG's general ones. This genome's genes are matched to them by orthology.
Class: Organismal Systems > Endocrine system

The ovarian steroids, 17-beta estradiol (E2) and progesterone (P4), are critical for normal uterine function, establishment and maintenance of pregnancy, and mammary gland development. Furthermore, the local effects that are essential for normal ovarian physiology are dependent on the endocrine, paracrine, and autocrine actions of E2, P4, and androgens. In most mammals (including humans and mice), ovarian steroidogenesis occurs according to the two-cell/two-gonadotropin theory. This theory describes how granulosa and theca cells work together to make the ovarian steroids. Theca cells respond to LH signaling by increasing the expression of enzymes necessary for the conversion of cholesterol to androgens, such as androstenedione (A) and testosterone (T). Granulosa cells respond to FSH signaling by increasing the expression of enzymes necessary for the conversion of theca-derived androgens into estrogens (E2 and estrone).

## Interactions and regulation (reference wiring, genes placed by orthology)
- Key: -> activation, -| inhibition, => induced expression, =| repressed expression, --- binding, -+- dissociation, ..> indirect effect, -/- lost interaction, ... state change.
- CGA/LHB -> LHCGR
- LHCGR -> 102188874 [GNAS]/108633189 [GNAS]
- 102188874 [GNAS]/108633189 [GNAS] -> ADCY1 group (ADCY1, ADCY2, ADCY3, ADCY4, ADCY5, ADCY6, ADCY7, ADCY8, ADCY9); PLA2G4A group (PLA2G4A, PLA2G4E, PLA2G4D, PLA2G4F, 102175216 [PLA2G4])
- ADCY1 group -> 3',5'-Cyclic AMP
- 3',5'-Cyclic AMP -> PRKACB/PRKACA; PLA2G4A group; 102181962 [ACOT1_2_4]/102182233 [ACOT1_2_4]/102184912 [ACOT1_2_4]
- PRKACB/PRKACA => STAR; CYP17A1B/CYP17A1A; 3BHSD (indirect effect)
- INS -> INSR
- IGF1 -> IGF1R
- CGA/FSHB -> FSHR
- FSHR -> 102188874 [GNAS]/108633189 [GNAS]
- PRKACB/PRKACA => CYP19A1/102172726 [CYP19A]; HSD17B2 group (HSD17B2, 102176340 [AKR1C3], 102176622 [AKR1C3], 102177638 [AKR1C3], 102186942 [AKR1C3], 102187204 [AKR1C3], 102187504 [AKR1C3], 102187932 [AKR1C3], 102188418 [AKR1C3], 102188684 [AKR1C3], 102189109 [AKR1C3], 102189495 [AKR1C3], 102190498 [AKR1C3]); HSD17B1/HSD17B7 (indirect effect)

## Genes
- HSD17B1 (102182909): estradiol 17-beta-dehydrogenase 1 isoform X1 [K00044; EC 1.1.1.62]
- 3BHSD (100860869): 3beta-hydroxysteroid dehydrogenase/isomerase [K00070; EC 1.1.1.145, 5.3.3.1]
- ALOX5 (102168425): arachidonate 5-lipoxygenase [K00461; EC 1.13.11.34]
- CYP11A1 (102173131): cholesterol side-chain cleavage enzyme, mitochondrial [K00498; EC 1.14.15.6]
- CYP17A1B (102182376): steroid 17-alpha-hydroxylase/17,20 lyase-like [K00512; EC 1.14.14.19, 1.14.14.32]
- CYP17A1A (102182663): steroid 17-alpha-hydroxylase/17,20 lyase precursor [K00512; EC 1.14.14.19, 1.14.14.32]
- 102181962: acyl-coenzyme A thioesterase 1 [K01068; EC 3.1.2.2]
- 102182233: acyl-coenzyme A thioesterase 4 [K01068; EC 3.1.2.2]
- 102184912: acyl-coenzyme A thioesterase 4 [K01068; EC 3.1.2.2]
- 102176340: dihydrodiol dehydrogenase 3 [K04119; EC 1.1.1.51, 1.1.1.188, 1.1.1.213, 1.1.1.357]
- 102176622: dihydrodiol dehydrogenase 3 [K04119; EC 1.1.1.51, 1.1.1.188, 1.1.1.213, 1.1.1.357]
- 102177638: dihydrodiol dehydrogenase 3 isoform X1 [K04119; EC 1.1.1.51, 1.1.1.188, 1.1.1.213, 1.1.1.357]
- 102186942: dihydrodiol dehydrogenase 3-like isoform X1 [K04119; EC 1.1.1.51, 1.1.1.188, 1.1.1.213, 1.1.1.357]
- 102187204: dihydrodiol dehydrogenase 3 isoform X1 [K04119; EC 1.1.1.51, 1.1.1.188, 1.1.1.213, 1.1.1.357]
- 102187504: prostaglandin F synthase 1-like [K04119; EC 1.1.1.51, 1.1.1.188, 1.1.1.213, 1.1.1.357]
- 102187932: dihydrodiol dehydrogenase 3-like [K04119; EC 1.1.1.51, 1.1.1.188, 1.1.1.213, 1.1.1.357]
- 102188418: dihydrodiol dehydrogenase 3-like [K04119; EC 1.1.1.51, 1.1.1.188, 1.1.1.213, 1.1.1.357]
- 102188684: prostaglandin F synthase 1 isoform X1 [K04119; EC 1.1.1.51, 1.1.1.188, 1.1.1.213, 1.1.1.357]
- 102189109: dihydrodiol dehydrogenase 3 [K04119; EC 1.1.1.51, 1.1.1.188, 1.1.1.213, 1.1.1.357]
- 102189495: dihydrodiol dehydrogenase 3 isoform X1 [K04119; EC 1.1.1.51, 1.1.1.188, 1.1.1.213, 1.1.1.357]
- 102190498: dihydrodiol dehydrogenase 3 [K04119; EC 1.1.1.51, 1.1.1.188, 1.1.1.213, 1.1.1.357]
- FSHR (100861291): follicle stimulating hormone receptor [K04247]
- LHCGR (100860843): lutropin-choriogonadotropic hormone receptor precursor [K04248]
- PRKACB (102168790): cAMP-dependent protein kinase catalytic subunit beta isoform X1 [K04345; EC 2.7.11.11]
- PRKACA (102173379): cAMP-dependent protein kinase catalytic subunit alpha [K04345; EC 2.7.11.11]
- INS (108634241): insulin [K04526]
- INSR (102168996): insulin receptor isoform X1 [K04527; EC 2.7.10.1]
- 102188874: guanine nucleotide-binding protein G(s) subunit alpha [K04632]
- 108633189: guanine nucleotide-binding protein G(s) subunit alpha [K04632]
- IGF1R (100861165): insulin-like growth factor 1 receptor [K05087; EC 2.7.10.1]
- FSHB (100861299): follitropin subunit beta [K05250]
- IGF1 (100860838): insulin-like growth factor I precursor [K05459]
- BMP15 (100861233): bone morphogenetic protein 15 [K05498]
- CYP1A1 (102170823): cytochrome P450 1A1 [K07408; EC 1.14.14.1]
- CYP1B1 (102184252): cytochrome P450 1B1 [K07410; EC 1.14.14.1]
- CYP2J29 (102184867): cytochrome P450 2J2 [K07418; EC 1.14.14.1, 1.14.14.73, 1.14.14.74, 1.14.14.75]
- CYP2J28 (102190572): LOW QUALITY PROTEIN: cytochrome P450 2J2 [K07418; EC 1.14.14.1, 1.14.14.73, 1.14.14.74, 1.14.14.75]
- CYP2J26 (102190840): cytochrome P450 2J2 [K07418; EC 1.14.14.1, 1.14.14.73, 1.14.14.74, 1.14.14.75]
- CYP2J30 (102191099): LOW QUALITY PROTEIN: cytochrome P450 2J2 [K07418; EC 1.14.14.1, 1.14.14.73, 1.14.14.74, 1.14.14.75]
- CYP19A1 (100861413): aromatase [K07434; EC 1.14.14.14]
- 102172726: LOW QUALITY PROTEIN: aromatase-like [K07434; EC 1.14.14.14]
- ADCY1 (102180724): adenylate cyclase type 1 isoform X1 [K08041; EC 4.6.1.1]
- ADCY2 (102171922): adenylate cyclase type 2 [K08042; EC 4.6.1.1]
- ADCY3 (102169019): adenylate cyclase type 3 [K08043; EC 4.6.1.1]
- ADCY4 (102185469): adenylate cyclase type 4 isoform X1 [K08044; EC 4.6.1.1]
- ADCY5 (102189798): adenylate cyclase type 5 [K08045; EC 4.6.1.1]
- ADCY6 (102169557): adenylate cyclase type 6 [K08046; EC 4.6.1.1]
- ADCY7 (102185858): adenylate cyclase type 7 isoform X1 [K08047; EC 4.6.1.1]
- ADCY8 (102184919): adenylate cyclase type 8 isoform X1 [K08048; EC 4.6.1.1]
- ADCY9 (102188104): adenylate cyclase type 9 [K08049; EC 4.6.1.1]
- LHB (102180531): lutropin subunit beta [K08521]
- CGA (102181038): glycoprotein hormones alpha chain [K08522]
- PTGS2 (100860905): prostaglandin G/H synthase 2 [K11987; EC 1.14.99.1]
- LDLR (102186579): low-density lipoprotein receptor [K12473]
- HSD17B2 (102182621): estradiol 17-beta-dehydrogenase 2 [K13368; EC 1.1.1.62, 1.1.1.239]
- HSD17B7 (102179058): 3-keto-steroid reductase [K13373; EC 1.1.1.62, 1.1.1.270]
- SCARB1 (102178475): scavenger receptor class B member 1 isoform X1 [K13885]
- 102175216: cytosolic phospholipase A2 beta isoform X1 [K16342; EC 3.1.1.4]
- PLA2G4A (102178930): cytosolic phospholipase A2 isoform X1 [K16342; EC 3.1.1.4]
- PLA2G4E (102187595): cytosolic phospholipase A2 epsilon isoform X1 [K16342; EC 3.1.1.4]
- PLA2G4D (102187867): cytosolic phospholipase A2 delta [K16342; EC 3.1.1.4]
- PLA2G4F (102188141): cytosolic phospholipase A2 zeta isoform X1 [K16342; EC 3.1.1.4]
- BMP6 (100860793): bone morphogenetic protein 6 isoform X1 [K16620]
- STAR (102187294): steroidogenic acute regulatory protein, mitochondrial [K16931]
